Heme A biosynthesis in Sphingomonas alpina

Class: Porphyrin-containing compound metabolism. Proteins placed by automatic annotation (unreviewed entries).

Sub-pathway: heme A from heme O
Step 1 of 1: heme a synthase (EC 1.17.99.9). Genes: ctaA (H3Z74_11820, A0A7H0LQ02)
  Fe(II)-heme o + 2 A + H2O = Fe(II)-heme a + 2 AH2 [RHEA:63388]
